L-tryptophan biosynthesis in Segatella salivae DSM 15606

Class: Amino-acid biosynthesis. Proteins placed by automatic annotation (unreviewed entries).

Sub-pathway: L-tryptophan from chorismate
Step 3 of 5: phosphoribosylanthranilate isomerase (EC 5.3.1.24). Genes: HMPREF9420_0794 (E6MMS6)
  N-(5-phospho-beta-D-ribosyl)anthranilate = 1-(2-carboxyphenylamino)-1-deoxy-D-ribulose 5-phosphate [RHEA:21540]
Step 4 of 5: indole-3-glycerol-phosphate synthase (EC 4.1.1.48). Genes: trpC (HMPREF9420_0795, E6MMS7)
  1-(2-carboxyphenylamino)-1-deoxy-D-ribulose 5-phosphate + H(+) = (1S,2R)-1-C-(indol-3-yl)glycerol 3-phosphate + CO2 + H2O [RHEA:23476]
